Tetrahydrofolylpolyglutamate biosynthesis in Trichinella patagoniensis

Class: Cofactor biosynthesis. Proteins placed by automatic annotation (unreviewed entries).

Member: tetrahydrofolate synthase (EC 6.3.2.17). Genes: FPGS (T12_15206, A0A0V0ZIN2)
  (6S)-5,6,7,8-tetrahydrofolyl-(gamma-L-Glu)(n) + L-glutamate + ATP = (6S)-5,6,7,8-tetrahydrofolyl-(gamma-L-Glu)(n+1) + ADP + phosphate + H(+) [RHEA:10580]
